Alginate biosynthesis in Enterococcus saccharolyticus subsp. saccharolyticus ATCC 43076

Class: Glycan biosynthesis. Proteins placed by automatic annotation (unreviewed entries).

Other members. Genes: OMQ_00698 (S0JSV2)
